DNA replication in Aequorivita soesokkakensis

Class: Genetic information processing. Proteins placed by automatic annotation (unreviewed entries).

Member: ribonucleoside-diphosphate reductase (EC 1.17.4.1). Genes: A7A78_04995 (A0A1A9LEL1)
  a 2'-deoxyribonucleoside 5'-diphosphate + [thioredoxin]-disulfide + H2O = a ribonucleoside 5'-diphosphate + [thioredoxin]-dithiol [RHEA:23252]
Other members. Genes: A7A78_04990 (A0A1A9LD16)
